MapMan bin: Vesicle trafficking > post-Golgi trafficking > vacuolar protein sorting
Species: Zea mays
Database: MapMan bin assignment (PLAZA 5.0)
Identifier: 22.3.3
Parent bin: Vesicle trafficking > post-Golgi trafficking
Child terms with annotated genes: Vesicle trafficking > post-Golgi trafficking > vacuolar protein sorting > lytic vacuole sorting receptor (VSR) (7); Vesicle trafficking > post-Golgi trafficking > vacuolar protein sorting > storage vacuole sorting receptor (RMR) (4); Vesicle trafficking > post-Golgi trafficking > vacuolar protein sorting > regulatory factor (COV1) (8)

Vesicle trafficking > post-Golgi trafficking > vacuolar protein sorting > lytic vacuole sorting receptor (VSR) (7):
LOC100191845 LOC100286125 LOC100383090 LOC100383531 LOC103634617 LOC103647159 LOC542350

Vesicle trafficking > post-Golgi trafficking > vacuolar protein sorting > storage vacuole sorting receptor (RMR) (4):
- LOC100281566 (RING finger protein 13)
- LOC100276255 (uncharacterized LOC100276255)
- LOC100502318 (putative protease-associated RING zinc finger domain family protein)
- LOC100279400 (Receptor homology region transmembrane domain- and RING domain-containing protein 2)

Vesicle trafficking > post-Golgi trafficking > vacuolar protein sorting > regulatory factor (COV1) (8):
LOC100281298, LOC103626947, LOC100193766, LOC100217242, LOC100273275, LOC100191373, LOC100193368, LOC100285618
